A KEGG organism pathway
Organism: Scytonema sp. HK-05 (Prokaryotes > Bacteria > Cyanobacteriota > Scytonema)
Projected from a reference pathway through KEGG orthologs, so not all of it need apply to this organism.

[Reaction sequence 1]
1) L-Serine => O-Acetyl-L-serine. L-Serine + Acetyl-CoA <=> O-Acetyl-L-serine + CoA (R00586, EC 2.3.1.30). Catalysed by serine O-acetyltransferase: SAMD_18640, SAMD_33840, SAMD_48790, SAMD_74340.
2) O-Acetyl-L-serine + Hydrogen sulfide => L-Cysteine. O-Acetyl-L-serine + Hydrogen sulfide <=> L-Cysteine + Acetate (R00897, EC 2.5.1.47). Catalysed by cysteine synthase: SAMD_17960, SAMD_30210, SAMD_60840, SAMD_61120.

[Reaction sequence 2 (genes listed for only part of it)]
1) Sulfate <=> Adenylyl sulfate. ATP + Sulfate <=> Diphosphate + Adenylyl sulfate (R00529, EC 2.7.7.4). Catalysed by sulfate adenylyltransferase: SAMD_39890.
2) Adenylyl sulfate => 3'-Phosphoadenylyl sulfate. Reaction R00509. No gene is listed for this step.
3) 3'-Phosphoadenylyl sulfate => Sulfite. Thioredoxin + 3'-Phosphoadenylyl sulfate <=> Thioredoxin disulfide + Sulfite + Adenosine 3',5'-bisphosphate (R02021, EC 1.8.4.8). Catalysed by phosphoadenosine phosphosulfate reductase: SAMD_69590.
4) Sulfite <=> Hydrogen sulfide. Hydrogen sulfide + 6 Oxidized ferredoxin + 3 H2O <=> Sulfite + 6 Reduced ferredoxin + 6 H+ (R00859, EC 1.8.7.1). Catalysed by sulfite reductase (ferredoxin): SAMD_04610.

[Further reactions]
  Sulfate <=> Adenylyl sulfate. ADP + Sulfate <=> Orthophosphate + Adenylyl sulfate (R00530, EC 2.7.7.5). Catalysed by sulfate adenylyltransferase (ADP) / ATP adenylyltransferase: SAMD_56480.
  3'-Phosphoadenylyl sulfate => Adenylyl sulfate. 3'-Phosphoadenylyl sulfate + H2O <=> Adenylyl sulfate + Orthophosphate (R00508, EC 3.1.3.7). Catalysed by 3'(2'), 5'-bisphosphate nucleotidase: SAMD_16300.
  Methanethiol => Hydrogen sulfide. Methanethiol + Oxygen + H2O <=> Hydrogen sulfide + Formaldehyde + Hydrogen peroxide (R01851, EC 1.8.3.4). Catalysed by methanethiol oxidase: SAMD_58770.
  Thiosulfate => Sulfite. Thiosulfate + Cyanide ion <=> Sulfite + Thiocyanate (R01931, EC 2.8.1.1). Catalysed by thiosulfate/3-mercaptopyruvate sulfurtransferase: SAMD_12940, SAMD_27300.
  Alkanesulfonate => Sulfite. Alkanesulfonate + Reduced FMN + Oxygen <=> Aldehyde + FMN + Sulfite + H2O (R07210, EC 1.14.14.5). Catalysed by FMN reductase: SAMD_71490; alkanesulfonate monooxygenase: SAMD_71500, SAMD_71590, SAMD_71890, SAMD_72110.
  Methanesulfonic acid => Sulfite. Methanesulfonic acid + NADH + H+ + Oxygen <=> Formaldehyde + NAD+ + Sulfite + H2O (R09513, EC 1.14.13.111). Catalysed by toluene monooxygenase system ferredoxin subunit: SAMD_21840.
  Methanesulfonic acid => Sulfite. Methanesulfonic acid + Reduced FMN + Oxygen <=> FMN + Sulfite + H2O + Formaldehyde (R10206, EC 1.14.14.34, 1.14.14.5). Catalysed by FMN reductase: SAMD_71490; alkanesulfonate monooxygenase: SAMD_71500, SAMD_71590, SAMD_71890, SAMD_72110.

[Other genes on the map]
  SAMD_26300: thiosulfate-binding protein [K02048]
  SAMD_22570: sulfate ABC transporter periplasmic sulfate-binding protein [K23163]
  SAMD_56590: sulfate ABC transporter periplasmic sulfate-binding protein [K23163]
  SAMD_71220: thiosulfate-binding protein [K23163]
  SAMD_71240: sulfate ABC transporter substrate-binding protein [K23163]
  SAMD_26290: sulfate ABC transporter permease protein [K02046]
  SAMD_71210: sulfate ABC transporter permease protein CysT [K02046]
  SAMD_26280: sulfate ABC transporter permease protein CysW [K02047]
  SAMD_71200: sulfate ABC transporter, inner membrane subunit CysW [K02047]
  SAMD_68560: sulfate ABC transporter ATPase subunit [K02045; EC 7.3.2.3]
  SAMD_71160: sulfate ABC transporter ATPase [K02045; EC 7.3.2.3]
  SAMD_07860: ABC transporter substrate-binding protein [K15553]
  SAMD_11440: aliphatic sulfonates ABC transporter substrate-binding protein [K15553]
  SAMD_11660: aliphatic sulfonates ABC transporter substrate-binding protein [K15553]
  SAMD_71620: aliphatic sulfonates ABC transporter substrate-binding protein [K15553]
  SAMD_71630: aliphatic sulfonate ABC transporter periplasmic ligand-binding protein [K15553]
  SAMD_71650: aliphatic sulfonates ABC transporter substrate-binding protein [K15553]
  SAMD_71670: aliphatic sulfonates ABC transporter substrate-binding protein [K15553]
  SAMD_71690: aliphatic sulfonates ABC transporter substrate-binding protein [K15553]
  SAMD_71790: aliphatic sulfonates ABC transporter substrate-binding protein [K15553]
  SAMD_71840: aliphatic sulfonates ABC transporter substrate-binding protein [K15553]
  SAMD_71920: aliphatic sulfonates ABC transporter substrate-binding protein [K15553]
  SAMD_71950: ABC transporter substrate-binding protein [K15553]
  SAMD_72060: aliphatic sulfonates ABC transporter substrate-binding protein [K15553]
  SAMD_72120: putative sulfonate transport system substrate-binding protein [K15553]
  SAMD_11650: binding-protein-dependent transport systems inner membrane component [K15554]
  SAMD_71580: binding-protein-dependent transport systems inner membrane component [K15554]
  SAMD_11640: ABC transporter-like protein [K15555; EC 7.6.2.14]
  SAMD_71730: ABC transporter-like protein [K15555; EC 7.6.2.14]

The pathway described above: Sulfur metabolism - Scytonema sp. HK-05
KEGG pathway scyt00920
Class: Metabolism > Energy metabolism

[Modules complete in this genome]
  Cysteine biosynthesis, serine => cysteine (M00021)
